L-lysine degradation via saccharopine pathway in Colobus angolensis palliatus

Class: Amino-acid degradation. Proteins placed by automatic annotation (unreviewed entries).

Sub-pathway: glutaryl-CoA from L-lysine
Step 6 of 6: dihydrolipoyllysine-residue succinyltransferase (EC 2.3.1.61). Genes: ENSCANG00000011054.1 (A0A2K5HFC0)
  N(6)-[(R)-dihydrolipoyl]-L-lysyl-[protein] + succinyl-CoA = N(6)-[(R)-S(8)-succinyldihydrolipoyl]-L-lysyl-[protein] + CoA [RHEA:15213]

Not placed at a step:
Other members. Genes: ENSCANG00000029650.1 (A0A2K5I7K4)
